Pathway: Lysine degradation - Chiloscyllium punctatum (brownbanded bambooshark)
KEGG pathway cpun00310
Organism: Chiloscyllium punctatum (brownbanded bambooshark) (Eukaryotes > Animals > other Vertebrates > Cartilaginous fishes)
Genes are placed on KEGG's reference pathway by orthology. The organism may not use every step.
Class: Metabolism > Amino acid metabolism

[Lysine degradation, lysine => saccharopine => acetoacetyl-CoA (module M00032, complete in this genome)]
(1) L-Lysine => N6-(L-1,3-Dicarboxypropyl)-L-lysine. N6-(L-1,3-Dicarboxypropyl)-L-lysine + NADP+ + H2O <=> L-Lysine + 2-Oxoglutarate + NADPH + H+ (R00716, EC 1.5.1.8). Catalysed by alpha-aminoadipic semialdehyde synthase: aass (140458183).
(2) N6-(L-1,3-Dicarboxypropyl)-L-lysine <=> L-2-Aminoadipate 6-semialdehyde. N6-(L-1,3-Dicarboxypropyl)-L-lysine + NAD+ + H2O <=> L-Glutamate + L-2-Aminoadipate 6-semialdehyde + NADH + H+ (R02313, EC 1.5.1.9). Catalysed by alpha-aminoadipic semialdehyde synthase: aass.
(3) L-2-Aminoadipate 6-semialdehyde => L-2-Aminoadipate. L-2-Aminoadipate 6-semialdehyde + NAD+ + H2O <=> L-2-Aminoadipate + NADH + H+ (R03102, EC 1.2.1.31). Catalysed by aldehyde dehydrogenase family 7 member A1: aldh7a1 (140486076). Alternatively: L-2-Aminoadipate 6-semialdehyde + NADP+ + H2O <=> L-2-Aminoadipate + NADPH + H+ (R03103, EC 1.2.1.31). Catalysed by aldehyde dehydrogenase family 7 member A1: aldh7a1.
(4) L-2-Aminoadipate <=> 2-Oxoadipate. L-2-Aminoadipate + 2-Oxoglutarate <=> 2-Oxoadipate + L-Glutamate (R01939, EC 2.6.1.39). Catalysed by kynurenine/2-aminoadipate aminotransferase: aadat (140494963).
(5) 2-Oxoadipate + Enzyme N6-(lipoyl)lysine => [Dihydrolipoyllysine-residue succinyltransferase] S-glutaryldihydrolipoyllysine. 2-Oxoadipate + Enzyme N6-(lipoyl)lysine <=> [Dihydrolipoyllysine-residue succinyltransferase] S-glutaryldihydrolipoyllysine + CO2 (R01940, EC 1.2.4.-). Catalysed by 2-oxoadipate dehydrogenase E1 component: dhtkd1 (140467012). Alternatively: 2-Oxoadipate + Thiamin diphosphate <=> 4-Carboxy-1-hydroxybutyryl-ThPP + CO2 (R13166, EC 1.2.4.-). Catalysed by 2-oxoadipate dehydrogenase E1 component: dhtkd1. Then: 4-Carboxy-1-hydroxybutyryl-ThPP + Enzyme N6-(lipoyl)lysine <=> [Dihydrolipoyllysine-residue succinyltransferase] S-glutaryldihydrolipoyllysine + Thiamin diphosphate (R13167, EC 1.2.4.-). Catalysed by 2-oxoadipate dehydrogenase E1 component: dhtkd1.
(6) [Dihydrolipoyllysine-residue succinyltransferase] S-glutaryldihydrolipoyllysine => Glutaryl-CoA. Glutaryl-CoA + Enzyme N6-(dihydrolipoyl)lysine <=> CoA + [Dihydrolipoyllysine-residue succinyltransferase] S-glutaryldihydrolipoyllysine (R02571, EC 2.3.1.61). Catalysed by 2-oxoglutarate dehydrogenase E2 component (dihydrolipoamide succinyltransferase): dlst (140476124).
Alternative to steps 5-6: 2-Oxoadipate => Glutaryl-CoA. 2-Oxoadipate + CoA + NAD+ <=> Glutaryl-CoA + CO2 + NADH + H+ (R01933, EC 1.2.1.-). Catalysed by dihydrolipoyl dehydrogenase: dld (140466795); 2-oxoglutarate dehydrogenase E2 component (dihydrolipoamide succinyltransferase): dlst; 2-oxoadipate dehydrogenase E1 component: dhtkd1.
(7) New starting compound: Enzyme N6-(dihydrolipoyl)lysine => Enzyme N6-(lipoyl)lysine. Enzyme N6-(dihydrolipoyl)lysine + NAD+ <=> Enzyme N6-(lipoyl)lysine + NADH + H+ (R07618, EC 1.8.1.4). Catalysed by dihydrolipoyl dehydrogenase: dld.
(8) From the product of step 6: Glutaryl-CoA => Crotonoyl-CoA. Glutaryl-CoA + Electron-transferring flavoprotein <=> Crotonoyl-CoA + Reduced electron-transferring flavoprotein + CO2 (R02488, EC 1.3.8.6). Catalysed by glutaryl-CoA dehydrogenase: gcdhb (140468067).
(9) Crotonoyl-CoA => (S)-3-Hydroxybutanoyl-CoA. (S)-3-Hydroxybutanoyl-CoA <=> Crotonoyl-CoA + H2O (R03026, EC 4.2.1.17). Catalysed by enoyl-CoA hydratase: echs1 (140484655); enoyl-CoA hydratase / long-chain 3-hydroxyacyl-CoA dehydrogenase: 140467200.
(10) (S)-3-Hydroxybutanoyl-CoA <=> Acetoacetyl-CoA. (S)-3-Hydroxybutanoyl-CoA + NAD+ <=> Acetoacetyl-CoA + NADH + H+ (R01975, EC 1.1.1.35). Catalysed by 3-hydroxyacyl-CoA dehydrogenase: hadh (140485609).

[Further reactions]
Acetoacetyl-CoA => Acetyl-CoA. 2 Acetyl-CoA <=> CoA + Acetoacetyl-CoA (R00238, EC 2.3.1.9). Catalysed by acetyl-CoA C-acetyltransferase: acat1 (140481377), acat2 (140483127).
L-Pipecolate => (S)-2,3,4,5-Tetrahydropyridine-2-carboxylate. L-Pipecolate + Oxygen <=> (S)-2,3,4,5-Tetrahydropyridine-2-carboxylate + Hydrogen peroxide (R02204, EC 1.5.3.7). Catalysed by sarcosine oxidase / L-pipecolate oxidase: pipox (140491482).
Protein lysine => Procollagen 5-hydroxy-L-lysine. Protein lysine + 2-Oxoglutarate + Oxygen <=> Procollagen 5-hydroxy-L-lysine + Succinate + CO2 (R03376, EC 1.14.11.4). Catalysed by procollagen-lysine,2-oxoglutarate 5-dioxygenase 1: plod1a (140487033); procollagen-lysine,2-oxoglutarate 5-dioxygenase 2: plod2 (140478702); lysyl hydroxylase/galactosyltransferase/glucosyltransferase: 140492538.
Procollagen 5-hydroxy-L-lysine => 5-(D-Galactosyloxy)-L-lysine-procollagen. UDP-alpha-D-galactose + Procollagen 5-hydroxy-L-lysine <=> UDP + 5-(D-Galactosyloxy)-L-lysine-procollagen (R03380, EC 2.4.1.50). Catalysed by collagen beta-1,O-galactosyltransferase: colgalt1b (140467975), cercam (140469353), 140479635; lysyl hydroxylase/galactosyltransferase/glucosyltransferase: 140492538.
5-Phosphooxy-L-lysine => L-2-Aminoadipate 6-semialdehyde. 5-Phosphooxy-L-lysine + H2O <=> L-2-Aminoadipate 6-semialdehyde + Ammonia + Orthophosphate (R10270, EC 4.2.3.134). Catalysed by 5-phosphonooxy-L-lysine phospho-lyase: 140492078.
Protein lysine => Protein N6-methyl-L-lysine. Protein lysine + S-Adenosyl-L-methionine <=> Protein N6-methyl-L-lysine + S-Adenosyl-L-homocysteine (R03875, EC 2.1.1.354, 2.1.1.355, 2.1.1.356, 2.1.1.357, 2.1.1.359, 2.1.1.360, 2.1.1.361, 2.1.1.364, 2.1.1.367, 2.1.1.370, 2.1.1.371, 2.1.1.60). Catalysed by [histone H3]-lysine9 N-methyltransferase (ecotropic virus integration site 1 protein): mecom (140478654); [histone H3]-lysine4 N-trimethyltransferase ASH1L: ash1l (140453942); [histone H3]-lysine4 N-trimethyltransferase MLL1: kmt2a (140494223); [histone H3]-lysine4 N-trimethyltransferase MLL3: kmt2ca (140480820); [histone H3]-lysine4 N-trimethyltransferase MLL5: kmt2e (140466903); [histone H3]-lysine9 N-trimethyltransferase SUV39H: 140467032; [histone H3]-lysine9 N-trimethyltransferase EHMT: 140455342, ehmt1b (140469213); [histone H3]-lysine4 N-trimethyltransferase SETD1: setd1ba (140487973); [histone H3]-lysine36 N-trimethyltransferase: setd2 (140477011); [histone H3]-lysine36 N-dimethyltransferase NSD2: 140480423; [histone H3]-lysine4 N-dimethyltransferase / [histone H3]-lysine27 N-dimethyltransferase: nsd3 (140459703); [histone H3]-lysine4/36 N-trimethyltransferase SMYD: 140481226, smyd3 (140482799), smyd2a (140482981); [histone H3]-lysine79 N-trimethyltransferase: dot1l (140494665); [histone H4]-lysine20 N-methyltransferase SETD8: kmt5aa (140488034); [histone H3]-lysine27 N-trimethyltransferase EZH2: ezh2 (140480591); [histone H3]-lysine4 N-methyltransferase: setd7 (140485686); [histone H3]-lysine9 N-trimethyltransferase PRDM2: 140487122; [histone H3]-lysine36 N-dimethyltransferase SETMAR: setmar (140483877); [histone H3]-lysine36 N-dimethyltransferase NSD1: nsd1a (140492275); [histone H3]-lysine27 N-trimethyltransferase EZH1: ezh1 (140465609); calmodulin-lysine N-methyltransferase: camkmt (140482900); [histone H4]-lysine20 N-methyltransferase PRDM6: prdm6 (140485997); [histone H3]-lysine9 N-methyltransferase: prdm16 (140486971).
Protein N6-methyl-L-lysine => Protein N6,N6-dimethyl-L-lysine. S-Adenosyl-L-methionine + Protein N6-methyl-L-lysine <=> S-Adenosyl-L-homocysteine + Protein N6,N6-dimethyl-L-lysine (R04866, EC 2.1.1.354, 2.1.1.355, 2.1.1.356, 2.1.1.357, 2.1.1.359, 2.1.1.360, 2.1.1.362, 2.1.1.370, 2.1.1.371, 2.1.1.60). Catalysed by [histone H3]-lysine4 N-trimethyltransferase ASH1L: ash1l; [histone H3]-lysine4 N-trimethyltransferase MLL1: kmt2a; [histone H3]-lysine4 N-trimethyltransferase MLL3: kmt2ca; [histone H3]-lysine4 N-trimethyltransferase MLL5: kmt2e; [histone H3]-lysine9 N-trimethyltransferase SUV39H: 140467032; [histone H3]-lysine9 N-trimethyltransferase EHMT: 140455342, ehmt1b; [histone H3]-lysine4 N-trimethyltransferase SETD1: setd1ba; [histone H3]-lysine36 N-trimethyltransferase: setd2; [histone H3]-lysine36 N-dimethyltransferase NSD2: 140480423; [histone H3]-lysine4 N-dimethyltransferase / [histone H3]-lysine27 N-dimethyltransferase: nsd3; [histone H3]-lysine4/36 N-trimethyltransferase SMYD: 140481226, smyd3, smyd2a; [histone H3]-lysine79 N-trimethyltransferase: dot1l; [histone H4]-N-methyl-L-lysine20 N-methyltransferase: 140489296, kmt5b (140493618); [histone H3]-lysine27 N-trimethyltransferase EZH2: ezh2; [histone H3]-lysine9 N-trimethyltransferase PRDM2: 140487122; [histone H3]-lysine36 N-dimethyltransferase SETMAR: setmar; [histone H3]-lysine36 N-dimethyltransferase NSD1: nsd1a; [histone H3]-lysine27 N-trimethyltransferase EZH1: ezh1; calmodulin-lysine N-methyltransferase: camkmt.
Protein N6,N6-dimethyl-L-lysine => Protein N6,N6,N6-trimethyl-L-lysine. S-Adenosyl-L-methionine + Protein N6,N6-dimethyl-L-lysine <=> S-Adenosyl-L-homocysteine + Protein N6,N6,N6-trimethyl-L-lysine (R04867, EC 2.1.1.354, 2.1.1.355, 2.1.1.356, 2.1.1.359, 2.1.1.360, 2.1.1.60). Catalysed by [histone H3]-lysine4 N-trimethyltransferase ASH1L: ash1l; [histone H3]-lysine4 N-trimethyltransferase MLL1: kmt2a; [histone H3]-lysine4 N-trimethyltransferase MLL3: kmt2ca; [histone H3]-lysine4 N-trimethyltransferase MLL5: kmt2e; [histone H3]-lysine9 N-trimethyltransferase SUV39H: 140467032; [histone H3]-lysine9 N-trimethyltransferase EHMT: 140455342, ehmt1b; [histone H3]-lysine4 N-trimethyltransferase SETD1: setd1ba; [histone H3]-lysine36 N-trimethyltransferase: setd2; [histone H3]-lysine36 N-dimethyltransferase NSD2: 140480423; [histone H3]-lysine4 N-dimethyltransferase / [histone H3]-lysine27 N-dimethyltransferase: nsd3; [histone H3]-lysine4/36 N-trimethyltransferase SMYD: 140481226, smyd3, smyd2a; [histone H3]-lysine79 N-trimethyltransferase: dot1l; [histone H3]-lysine27 N-trimethyltransferase EZH2: ezh2; [histone H3]-lysine9 N-trimethyltransferase PRDM2: 140487122; [histone H3]-lysine36 N-dimethyltransferase NSD1: nsd1a; [histone H3]-lysine27 N-trimethyltransferase EZH1: ezh1; calmodulin-lysine N-methyltransferase: camkmt.
N6,N6,N6-Trimethyl-L-lysine => (3S)-3-Hydroxy-N6,N6,N6-trimethyl-L-lysine. N6,N6,N6-Trimethyl-L-lysine + 2-Oxoglutarate + Oxygen <=> (3S)-3-Hydroxy-N6,N6,N6-trimethyl-L-lysine + Succinate + CO2 (R03451, EC 1.14.11.8). Catalysed by trimethyllysine dioxygenase: tmlhe (140495831).
4-Trimethylammoniobutanal => 4-Trimethylammoniobutanoate. 4-Trimethylammoniobutanal + NAD+ + H2O <=> 4-Trimethylammoniobutanoate + NADH + H+ (R03283, EC 1.2.1.3, 1.2.1.47). Catalysed by aldehyde dehydrogenase (NAD+): aldh16a1 (140489339), 140491575; aldehyde dehydrogenase family 9 member A1: aldh9a1a.1 (140479653); aldehyde dehydrogenase family 7 member A1: aldh7a1.

[Modules complete in this genome]
Lysine degradation, lysine => saccharopine => acetoacetyl-CoA (M00032)
